A KEGG organism pathway
Organism: Bartonella grahamii (Prokaryotes > Bacteria > Alphaproteobacteria > Bartonella)
Genes are placed on KEGG's reference pathway by orthology. The organism may not use every step.

Reaction sequence 1 (genes listed for only part of it)
Step 1: GTP => Formamidopyrimidine nucleoside triphosphate. GTP + H2O <=> Formamidopyrimidine nucleoside triphosphate (R00428, EC 3.5.4.16). Catalysed by GTP cyclohydrolase IA: folE (Bgr_11330).
Step 2: Formamidopyrimidine nucleoside triphosphate => 2,5-Diaminopyrimidine nucleoside triphosphate. Formamidopyrimidine nucleoside triphosphate + H2O <=> 2,5-Diaminopyrimidine nucleoside triphosphate + Formate (R05046, EC 3.5.4.16). Catalysed by GTP cyclohydrolase IA: folE.
Step 3: 2,5-Diaminopyrimidine nucleoside triphosphate <=> 2,5-Diamino-6-(5'-triphosphoryl-3',4'-trihydroxy-2'-oxopentyl)-amino-4-oxopyrimidine (R05048, EC 3.5.4.16). Catalysed by GTP cyclohydrolase IA: folE.
Step 4: 2,5-Diamino-6-(5'-triphosphoryl-3',4'-trihydroxy-2'-oxopentyl)-amino-4-oxopyrimidine => 7,8-Dihydroneopterin 3'-triphosphate. 7,8-Dihydroneopterin 3'-triphosphate + H2O <=> 2,5-Diamino-6-(5'-triphosphoryl-3',4'-trihydroxy-2'-oxopentyl)-amino-4-oxopyrimidine (R04639, EC 3.5.4.16). Catalysed by GTP cyclohydrolase IA: folE.
Step 5: 7,8-Dihydroneopterin 3'-triphosphate => Dihydroneopterin phosphate. Reaction R04638. No gene is listed for this step.
Step 6: Dihydroneopterin phosphate => 7,8-Dihydroneopterin. Reaction R04621. No gene is listed for this step.
Step 7: 7,8-Dihydroneopterin => 6-(Hydroxymethyl)-7,8-dihydropterin. Reaction R03504. No gene is listed for this step.
Step 8: 6-(Hydroxymethyl)-7,8-dihydropterin => 6-Hydroxymethyl-7,8-dihydropterin diphosphate. Reaction R03503. No gene is listed for this step.
Step 9: From the product of step 7: 6-(Hydroxymethyl)-7,8-dihydropterin => Dihydropteroate. Reaction R03066. No gene is listed for this step.
Step 10: From the product of step 8: 6-Hydroxymethyl-7,8-dihydropterin diphosphate => Dihydropteroate. Reaction R03067. No gene is listed for this step.
Step 11: Dihydropteroate => Dihydrofolate. ATP + Dihydropteroate + L-Glutamate <=> ADP + Orthophosphate + Dihydrofolate (R02237, EC 6.3.2.12, 6.3.2.17). Catalysed by dihydrofolate synthase / folylpolyglutamate synthase: folC (Bgr_00320).
Step 12: Dihydrofolate <=> Tetrahydrofolate. Tetrahydrofolate + NAD+ <=> Dihydrofolate + NADH + H+ (R00936, EC 1.5.1.3). Catalysed by dihydrofolate reductase: folA (Bgr_13720). Alternatively: Tetrahydrofolate + NADP+ <=> Dihydrofolate + NADPH + H+ (R00939, EC 1.5.1.3). Catalysed by dihydrofolate reductase: folA.

Further reactions
- GTP => 2,5-Diamino-6-(5-phospho-D-ribosylamino)pyrimidin-4(3H)-one. GTP + 4 H2O <=> Formate + 2,5-Diamino-6-(5-phospho-D-ribosylamino)pyrimidin-4(3H)-one + 2 Orthophosphate (R00425, EC 3.5.4.25). Catalysed by 3,4-dihydroxy 2-butanone 4-phosphate synthase / GTP cyclohydrolase II: ribA (Bgr_04650).
- Dihydrofolate <=> Folate. Dihydrofolate + NAD+ <=> Folate + NADH + H+ (R02235, EC 1.5.1.3). Catalysed by dihydrofolate reductase: folA.
- Folate => Tetrahydrofolate. Tetrahydrofolate + 2 NAD+ <=> Folate + 2 NADH + 2 H+ (R00937, EC 1.5.1.3). Catalysed by dihydrofolate reductase: folA.
- Tetrahydrofolate <=> THF-L-glutamate. ATP + Tetrahydrofolate + L-Glutamate <=> ADP + Orthophosphate + THF-L-glutamate (R00942, EC 6.3.2.17). Catalysed by dihydrofolate synthase / folylpolyglutamate synthase: folC.
- Folate => Tetrahydrofolate. Tetrahydrofolate + 2 NADP+ <=> Folate + 2 NADPH + 2 H+ (R00940, EC 1.5.1.3). Catalysed by dihydrofolate reductase: folA.
- Dihydrofolate <=> Folate. Dihydrofolate + NADP+ <=> Folate + NADPH + H+ (R02236, EC 1.5.1.3). Catalysed by dihydrofolate reductase: folA.
- 7,8-Dihydrobiopterin => Tetrahydrobiopterin. Tetrahydrobiopterin + NADP+ <=> 7,8-Dihydrobiopterin + NADPH + H+ (R11765, EC 1.5.1.3). Catalysed by dihydrofolate reductase: folA.
- THF-polyglutamate <=> THF-polyglutamate. ATP + THF-polyglutamate(n) + L-Glutamate <=> ADP + Orthophosphate + THF-polyglutamate(n+1) (R04241, EC 6.3.2.17). Catalysed by dihydrofolate synthase / folylpolyglutamate synthase: folC.

The pathway described above: Folate biosynthesis - Bartonella grahamii
KEGG pathway bgr00790
Class: Metabolism > Metabolism of cofactors and vitamins
